# Fatty acid biosynthesis - Methylotuvimicrobium buryatense
KEGG pathway mbur00061
Organism: Methylotuvimicrobium buryatense (Prokaryotes > Bacteria > other Gammaproteobacteria > Methylotuvimicrobium)
Genes are placed on KEGG's reference pathway by orthology. The organism may not use every step.
Class: Metabolism > Lipid metabolism

## Fatty acid biosynthesis, elongation (module M00083, complete in this genome)
1. Acetyl-[acyl-carrier protein] + Malonyl-[acyl-carrier protein] => Acetoacetyl-[acp]. Acetyl-[acyl-carrier protein] + Malonyl-[acyl-carrier protein] <=> Acetoacetyl-[acp] + CO2 + Acyl-carrier protein (R04355, EC 2.3.1.179, 2.3.1.41). Catalysed by 3-oxoacyl-[acyl-carrier-protein] synthase I: EQU24_01700, EQU24_09665, EQU24_11140; 3-oxoacyl-[acyl-carrier-protein] synthase II: EQU24_01715, fabF (EQU24_10365).
2. Acetoacetyl-[acp] <=> (3R)-3-Hydroxybutanoyl-[acyl-carrier protein]. (3R)-3-Hydroxybutanoyl-[acyl-carrier protein] + NADP+ <=> Acetoacetyl-[acp] + NADPH + H+ (R04533, EC 1.1.1.100). Catalysed by 3-oxoacyl-[acyl-carrier protein] reductase: fabG (EQU24_01710), fabG (EQU24_10375).
3. (3R)-3-Hydroxybutanoyl-[acyl-carrier protein] <=> But-2-enoyl-[acyl-carrier protein]. (3R)-3-Hydroxybutanoyl-[acyl-carrier protein] <=> But-2-enoyl-[acyl-carrier protein] + H2O (R04428, EC 4.2.1.59). Catalysed by 3-hydroxyacyl-[acyl-carrier protein] dehydratase / trans-2-decenoyl-[acyl-carrier protein] isomerase: fabA (EQU24_09660); 3-hydroxyacyl-[acyl-carrier-protein] dehydratase: fabZ (EQU24_04830).
4. But-2-enoyl-[acyl-carrier protein] <=> Butyryl-[acp]. Butyryl-[acp] + NAD+ <=> But-2-enoyl-[acyl-carrier protein] + NADH + H+ (R04429, EC 1.3.1.9). Catalysed by enoyl-[acyl-carrier protein] reductase I: EQU24_15085. Alternatively: Butyryl-[acp] + NADP+ <=> But-2-enoyl-[acyl-carrier protein] + NADPH + H+ (R04430, EC 1.3.1.10). Catalysed by enoyl-[acyl-carrier protein] reductase I: EQU24_15085.
5. Butyryl-[acp] + Malonyl-[acyl-carrier protein] => 3-Oxohexanoyl-[acp]. Butyryl-[acp] + Malonyl-[acyl-carrier protein] <=> 3-Oxohexanoyl-[acp] + CO2 + Acyl-carrier protein (R04952, EC 2.3.1.179, 2.3.1.41). Catalysed by 3-oxoacyl-[acyl-carrier-protein] synthase I: EQU24_01700, EQU24_09665, EQU24_11140; 3-oxoacyl-[acyl-carrier-protein] synthase II: EQU24_01715, fabF.
6. 3-Oxohexanoyl-[acp] <=> (3R)-3-Hydroxyhexanoyl-[acyl-carrier protein]. (3R)-3-Hydroxyhexanoyl-[acyl-carrier protein] + NADP+ <=> 3-Oxohexanoyl-[acp] + NADPH + H+ (R04953, EC 1.1.1.100). Catalysed by 3-oxoacyl-[acyl-carrier protein] reductase: fabG.
7. (3R)-3-Hydroxyhexanoyl-[acyl-carrier protein] <=> trans-Hex-2-enoyl-[acp]. (3R)-3-Hydroxyhexanoyl-[acyl-carrier protein] <=> trans-Hex-2-enoyl-[acp] + H2O (R04954, EC 4.2.1.59). Catalysed by 3-hydroxyacyl-[acyl-carrier protein] dehydratase / trans-2-decenoyl-[acyl-carrier protein] isomerase: fabA; 3-hydroxyacyl-[acyl-carrier-protein] dehydratase: fabZ.
8. trans-Hex-2-enoyl-[acp] <=> Hexanoyl-[acp]. Hexanoyl-[acp] + NAD+ <=> trans-Hex-2-enoyl-[acp] + NADH + H+ (R04955, EC 1.3.1.9). Catalysed by enoyl-[acyl-carrier protein] reductase I: EQU24_15085. Alternatively: Hexanoyl-[acp] + NADP+ <=> trans-Hex-2-enoyl-[acp] + NADPH + H+ (R04956, EC 1.3.1.10). Catalysed by enoyl-[acyl-carrier protein] reductase I: EQU24_15085.
9. Hexanoyl-[acp] + Malonyl-[acyl-carrier protein] => 3-Oxooctanoyl-[acp]. Hexanoyl-[acp] + Malonyl-[acyl-carrier protein] <=> 3-Oxooctanoyl-[acp] + CO2 + Acyl-carrier protein (R04957, EC 2.3.1.179, 2.3.1.41). Catalysed by 3-oxoacyl-[acyl-carrier-protein] synthase I: EQU24_01700, EQU24_09665, EQU24_11140; 3-oxoacyl-[acyl-carrier-protein] synthase II: EQU24_01715, fabF.
10. 3-Oxooctanoyl-[acp] <=> (3R)-3-Hydroxyoctanoyl-[acyl-carrier protein]. (3R)-3-Hydroxyoctanoyl-[acyl-carrier protein] + NADP+ <=> 3-Oxooctanoyl-[acp] + NADPH + H+ (R04536, EC 1.1.1.100). Catalysed by 3-oxoacyl-[acyl-carrier protein] reductase: fabG.
11. (3R)-3-Hydroxyoctanoyl-[acyl-carrier protein] <=> trans-Oct-2-enoyl-[acp]. (3R)-3-Hydroxyoctanoyl-[acyl-carrier protein] <=> trans-Oct-2-enoyl-[acp] + H2O (R04537, EC 4.2.1.59). Catalysed by 3-hydroxyacyl-[acyl-carrier protein] dehydratase / trans-2-decenoyl-[acyl-carrier protein] isomerase: fabA; 3-hydroxyacyl-[acyl-carrier-protein] dehydratase: fabZ.
12. trans-Oct-2-enoyl-[acp] <=> Octanoyl-[acp]. Octanoyl-[acp] + NAD+ <=> trans-Oct-2-enoyl-[acp] + NADH + H+ (R04958, EC 1.3.1.9). Catalysed by enoyl-[acyl-carrier protein] reductase I: EQU24_15085. Alternatively: Octanoyl-[acp] + NADP+ <=> trans-Oct-2-enoyl-[acp] + NADPH + H+ (R04959, EC 1.3.1.10). Catalysed by enoyl-[acyl-carrier protein] reductase I: EQU24_15085.
13. Octanoyl-[acp] + Malonyl-[acyl-carrier protein] => 3-Oxodecanoyl-[acp]. Octanoyl-[acp] + Malonyl-[acyl-carrier protein] <=> 3-Oxodecanoyl-[acp] + CO2 + Acyl-carrier protein (R04960, EC 2.3.1.179, 2.3.1.41). Catalysed by 3-oxoacyl-[acyl-carrier-protein] synthase I: EQU24_01700, EQU24_09665, EQU24_11140; 3-oxoacyl-[acyl-carrier-protein] synthase II: EQU24_01715, fabF.
14. 3-Oxodecanoyl-[acp] <=> (3R)-3-Hydroxydecanoyl-[acyl-carrier protein]. (3R)-3-Hydroxydecanoyl-[acyl-carrier protein] + NADP+ <=> 3-Oxodecanoyl-[acp] + NADPH (R04534, EC 1.1.1.100). Catalysed by 3-oxoacyl-[acyl-carrier protein] reductase: fabG.
15. (3R)-3-Hydroxydecanoyl-[acyl-carrier protein] <=> trans-Dec-2-enoyl-[acp]. (3R)-3-Hydroxydecanoyl-[acyl-carrier protein] <=> trans-Dec-2-enoyl-[acp] + H2O (R04535, EC 4.2.1.59). Catalysed by 3-hydroxyacyl-[acyl-carrier protein] dehydratase / trans-2-decenoyl-[acyl-carrier protein] isomerase: fabA; 3-hydroxyacyl-[acyl-carrier-protein] dehydratase: fabZ.
16. trans-Dec-2-enoyl-[acp] <=> Decanoyl-[acp]. Decanoyl-[acp] + NAD+ <=> trans-Dec-2-enoyl-[acp] + NADH + H+ (R04961, EC 1.3.1.9). Catalysed by enoyl-[acyl-carrier protein] reductase I: EQU24_15085. Alternatively: Decanoyl-[acp] + NADP+ <=> trans-Dec-2-enoyl-[acp] + NADPH + H+ (R04962, EC 1.3.1.10). Catalysed by enoyl-[acyl-carrier protein] reductase I: EQU24_15085.
17. Decanoyl-[acp] + Malonyl-[acyl-carrier protein] => 3-Oxododecanoyl-[acp]. Decanoyl-[acp] + Malonyl-[acyl-carrier protein] <=> 3-Oxododecanoyl-[acp] + CO2 + Acyl-carrier protein (R04963, EC 2.3.1.179, 2.3.1.41). Catalysed by 3-oxoacyl-[acyl-carrier-protein] synthase I: EQU24_01700, EQU24_09665, EQU24_11140; 3-oxoacyl-[acyl-carrier-protein] synthase II: EQU24_01715, fabF.
18. 3-Oxododecanoyl-[acp] <=> (3R)-3-Hydroxydodecanoyl-[acyl-carrier protein]. (3R)-3-Hydroxydodecanoyl-[acyl-carrier protein] + NADP+ <=> 3-Oxododecanoyl-[acp] + NADPH + H+ (R04964, EC 1.1.1.100). Catalysed by 3-oxoacyl-[acyl-carrier protein] reductase: fabG.
19. (3R)-3-Hydroxydodecanoyl-[acyl-carrier protein] <=> trans-Dodec-2-enoyl-[acp]. (3R)-3-Hydroxydodecanoyl-[acyl-carrier protein] <=> trans-Dodec-2-enoyl-[acp] + H2O (R04965, EC 4.2.1.59). Catalysed by 3-hydroxyacyl-[acyl-carrier protein] dehydratase / trans-2-decenoyl-[acyl-carrier protein] isomerase: fabA; 3-hydroxyacyl-[acyl-carrier-protein] dehydratase: fabZ.
20. trans-Dodec-2-enoyl-[acp] <=> Dodecanoyl-[acyl-carrier protein]. Dodecanoyl-[acyl-carrier protein] + NAD+ <=> trans-Dodec-2-enoyl-[acp] + NADH + H+ (R04724, EC 1.3.1.9). Catalysed by enoyl-[acyl-carrier protein] reductase I: EQU24_15085. Alternatively: Dodecanoyl-[acyl-carrier protein] + NADP+ <=> trans-Dodec-2-enoyl-[acp] + NADPH + H+ (R04725, EC 1.3.1.10). Catalysed by enoyl-[acyl-carrier protein] reductase I: EQU24_15085.
21. Dodecanoyl-[acyl-carrier protein] + Malonyl-[acyl-carrier protein] => 3-Oxotetradecanoyl-[acp]. Dodecanoyl-[acyl-carrier protein] + Malonyl-[acyl-carrier protein] <=> 3-Oxotetradecanoyl-[acp] + CO2 + Acyl-carrier protein (R04726, EC 2.3.1.179, 2.3.1.41). Catalysed by 3-oxoacyl-[acyl-carrier-protein] synthase I: EQU24_01700, EQU24_09665, EQU24_11140; 3-oxoacyl-[acyl-carrier-protein] synthase II: EQU24_01715, fabF.
22. 3-Oxotetradecanoyl-[acp] <=> (3R)-3-Hydroxytetradecanoyl-[acyl-carrier protein]. (3R)-3-Hydroxytetradecanoyl-[acyl-carrier protein] + NADP+ <=> 3-Oxotetradecanoyl-[acp] + NADPH + H+ (R04566, EC 1.1.1.100). Catalysed by 3-oxoacyl-[acyl-carrier protein] reductase: fabG.
23. (3R)-3-Hydroxytetradecanoyl-[acyl-carrier protein] <=> trans-Tetradec-2-enoyl-[acp]. (3R)-3-Hydroxytetradecanoyl-[acyl-carrier protein] <=> trans-Tetradec-2-enoyl-[acp] + H2O (R04568, EC 4.2.1.59). Catalysed by 3-hydroxyacyl-[acyl-carrier protein] dehydratase / trans-2-decenoyl-[acyl-carrier protein] isomerase: fabA; 3-hydroxyacyl-[acyl-carrier-protein] dehydratase: fabZ.
24. trans-Tetradec-2-enoyl-[acp] <=> Tetradecanoyl-[acp]. Tetradecanoyl-[acp] + NAD+ <=> trans-Tetradec-2-enoyl-[acp] + NADH + H+ (R04966, EC 1.3.1.9). Catalysed by enoyl-[acyl-carrier protein] reductase I: EQU24_15085. Alternatively: Tetradecanoyl-[acp] + NADP+ <=> trans-Tetradec-2-enoyl-[acp] + NADPH + H+ (R04967, EC 1.3.1.10). Catalysed by enoyl-[acyl-carrier protein] reductase I: EQU24_15085.
25. Tetradecanoyl-[acp] + Malonyl-[acyl-carrier protein] => 3-Oxohexadecanoyl-[acp]. Tetradecanoyl-[acp] + Malonyl-[acyl-carrier protein] <=> 3-Oxohexadecanoyl-[acp] + CO2 + Acyl-carrier protein (R04968, EC 2.3.1.179, 2.3.1.41). Catalysed by 3-oxoacyl-[acyl-carrier-protein] synthase I: EQU24_01700, EQU24_09665, EQU24_11140; 3-oxoacyl-[acyl-carrier-protein] synthase II: EQU24_01715, fabF.
26. 3-Oxohexadecanoyl-[acp] <=> (3R)-3-Hydroxypalmitoyl-[acyl-carrier protein]. (3R)-3-Hydroxypalmitoyl-[acyl-carrier protein] + NADP+ <=> 3-Oxohexadecanoyl-[acp] + NADPH + H+ (R04543, EC 1.1.1.100). Catalysed by 3-oxoacyl-[acyl-carrier protein] reductase: fabG.
27. (3R)-3-Hydroxypalmitoyl-[acyl-carrier protein] <=> trans-Hexadec-2-enoyl-[acp]. (3R)-3-Hydroxypalmitoyl-[acyl-carrier protein] <=> trans-Hexadec-2-enoyl-[acp] + H2O (R04544, EC 4.2.1.59). Catalysed by 3-hydroxyacyl-[acyl-carrier protein] dehydratase / trans-2-decenoyl-[acyl-carrier protein] isomerase: fabA; 3-hydroxyacyl-[acyl-carrier-protein] dehydratase: fabZ.
28. trans-Hexadec-2-enoyl-[acp] <=> Hexadecanoyl-[acp]. Hexadecanoyl-[acp] + NAD+ <=> trans-Hexadec-2-enoyl-[acp] + NADH + H+ (R04969, EC 1.3.1.9). Catalysed by enoyl-[acyl-carrier protein] reductase I: EQU24_15085. Alternatively: Hexadecanoyl-[acp] + NADP+ <=> trans-Hexadec-2-enoyl-[acp] + NADPH + H+ (R04970, EC 1.3.1.10). Catalysed by enoyl-[acyl-carrier protein] reductase I: EQU24_15085.

## Fatty acid biosynthesis, initiation (module M00082, complete in this genome)
1. Acetyl-CoA <=> Malonyl-CoA. ATP + Acetyl-CoA + HCO3- <=> ADP + Orthophosphate + Malonyl-CoA (R00742, EC 6.4.1.2). Catalysed by acetyl-CoA carboxylase, biotin carboxylase subunit: accC (EQU24_12700); acetyl-CoA carboxylase carboxyl transferase subunit alpha: accA (EQU24_18205); acetyl-CoA carboxylase carboxyl transferase subunit beta: EQU24_13200; acetyl-CoA carboxylase biotin carboxyl carrier protein: EQU24_12695.
2. Malonyl-CoA => Malonyl-[acyl-carrier protein]. Malonyl-CoA + Acyl-carrier protein <=> CoA + Malonyl-[acyl-carrier protein] (R01626, EC 2.3.1.39). Catalysed by [acyl-carrier-protein] S-malonyltransferase: fabD (EQU24_10380).
3. From the substrate of step 1: Acetyl-CoA => Acetyl-[acyl-carrier protein]. Reaction R01624. No gene is listed for this step.
4. Acetyl-[acyl-carrier protein] + Malonyl-[acyl-carrier protein] => Acetoacetyl-[acp]. Reaction R04355 (EQU24_01700, EQU24_09665, EQU24_11140, EQU24_01715, fabF), as in step 1 of module M00083.
- Alternative to steps 3-4: Acetyl-CoA + Malonyl-[acyl-carrier protein] => Acetoacetyl-[acp]. Acetyl-CoA + Malonyl-[acyl-carrier protein] <=> Acetoacetyl-[acp] + CoA + CO2 (R10707, EC 2.3.1.180). Catalysed by 3-oxoacyl-[acyl-carrier-protein] synthase III: EQU24_10385.

## Further reactions
- Acyl-[acyl-carrier protein] + Malonyl-[acyl-carrier protein] => 3-Oxoacyl-[acyl-carrier protein]. Acyl-[acyl-carrier protein] + Malonyl-[acyl-carrier protein] <=> 3-Oxoacyl-[acyl-carrier protein] + CO2 + Acyl-carrier protein (R02768, EC 2.3.1.179, 2.3.1.41). Catalysed by 3-oxoacyl-[acyl-carrier-protein] synthase I: EQU24_01700, EQU24_09665, EQU24_11140; 3-oxoacyl-[acyl-carrier-protein] synthase II: EQU24_01715, fabF.
- 3-Oxoacyl-[acyl-carrier protein] <=> (3R)-3-Hydroxyacyl-[acyl-carrier protein]. (3R)-3-Hydroxyacyl-[acyl-carrier protein] + NADP+ <=> 3-Oxoacyl-[acyl-carrier protein] + NADPH + H+ (R02767, EC 1.1.1.100). Catalysed by 3-oxoacyl-[acyl-carrier protein] reductase: fabG.
- (3R)-3-Hydroxyacyl-[acyl-carrier protein] <=> trans-2,3-Dehydroacyl-[acyl-carrier protein]. (3R)-3-Hydroxyacyl-[acyl-carrier protein] <=> trans-2,3-Dehydroacyl-[acyl-carrier protein] + H2O (R10208, EC 4.2.1.59). Catalysed by 3-hydroxyacyl-[acyl-carrier protein] dehydratase / trans-2-decenoyl-[acyl-carrier protein] isomerase: fabA; 3-hydroxyacyl-[acyl-carrier-protein] dehydratase: fabZ.
- trans-2,3-Dehydroacyl-[acyl-carrier protein] <=> Acyl-[acyl-carrier protein]. Acyl-[acyl-carrier protein] + NAD+ <=> trans-2,3-Dehydroacyl-[acyl-carrier protein] + NADH + H+ (R01403, EC 1.3.1.9). Catalysed by enoyl-[acyl-carrier protein] reductase I: EQU24_15085.
- trans-2,3-Dehydroacyl-[acyl-carrier protein] <=> Acyl-[acyl-carrier protein]. Acyl-[acyl-carrier protein] + NADP+ <=> trans-2,3-Dehydroacyl-[acyl-carrier protein] + NADPH + H+ (R01404, EC 1.3.1.10). Catalysed by enoyl-[acyl-carrier protein] reductase I: EQU24_15085.
- Hexadecanoyl-[acp] + Malonyl-[acyl-carrier protein] => 3-Oxostearoyl-[acp]. Hexadecanoyl-[acp] + Malonyl-[acyl-carrier protein] <=> 3-Oxostearoyl-[acp] + Acyl-carrier protein + CO2 (R07762, EC 2.3.1.179, 2.3.1.41). Catalysed by 3-oxoacyl-[acyl-carrier-protein] synthase I: EQU24_01700, EQU24_09665, EQU24_11140; 3-oxoacyl-[acyl-carrier-protein] synthase II: EQU24_01715, fabF.
- 3-Oxostearoyl-[acp] <=> (3R)-3-Hydroxyoctadecanoyl-[acyl-carrier protein]. 3-Oxostearoyl-[acp] + NADPH + H+ <=> (3R)-3-Hydroxyoctadecanoyl-[acyl-carrier protein] + NADP+ (R07763, EC 1.1.1.100). Catalysed by 3-oxoacyl-[acyl-carrier protein] reductase: fabG.
- (3R)-3-Hydroxyoctadecanoyl-[acyl-carrier protein] <=> (2E)-Octadecenoyl-[acp]. (3R)-3-Hydroxyoctadecanoyl-[acyl-carrier protein] <=> (2E)-Octadecenoyl-[acp] + H2O (R07764, EC 2.3.1.-, 4.2.1.-). Catalysed by 3-hydroxyacyl-[acyl-carrier-protein] dehydratase: fabZ.
- (2E)-Octadecenoyl-[acp] <=> Octadecanoyl-[acyl-carrier protein]. (2E)-Octadecenoyl-[acp] + NADH + H+ <=> Octadecanoyl-[acyl-carrier protein] + NAD+ (R07765, EC 1.3.1.9). Catalysed by enoyl-[acyl-carrier protein] reductase I: EQU24_15085.
- trans-Dec-2-enoyl-[acp] <=> cis-Dec-3-enoyl-[acp] (R07639, EC 5.3.3.14). Catalysed by 3-hydroxyacyl-[acyl-carrier protein] dehydratase / trans-2-decenoyl-[acyl-carrier protein] isomerase: fabA.

## Other genes on the map
- EQU24_02005: acyl carrier protein [K02078]
- EQU24_02010: acyl carrier protein [K02078]
- EQU24_10370: acyl carrier protein [K02078]

## Modules complete in this genome
- Fatty acid biosynthesis, initiation (M00082)
- Fatty acid biosynthesis, elongation (M00083)
